Protein modification > glycosylation > N-linked glycosylation > DPMS dolichol-phosphate-mannose synthase complex > membrane-anchor component DPMS3
Punica granatum, MapMan bin assignment (PLAZA 5.0)

Identifier: 18.1.1.2.3
Parent bin: Protein modification > glycosylation > N-linked glycosylation > DPMS dolichol-phosphate-mannose synthase complex

Genes assigned to this bin (2):
- PGR004G1711
- PGR044G2731
